Butanoate metabolism in Mangrovibacter phragmitis MP23
Subsystem of EMBL GEMs Mangrovibacter phragmitis MP23, a genome-scale metabolic model of Mangrovibacter phragmitis MP23. It holds 3 reactions and 2 genes.
The model file names no subsystems; reactions are grouped by the subsystem or pathway that their identifiers have in BiGG, VMH, KEGG or MetaCyc, so a group may be only a fragment of its pathway.

- NAD+ + R Acetoin → H+ + NADH + Diacetyl in the cytosol. Acetoin dehydrogenase (EC 1.1.1.303), encoded by WP_064600948.1.
- NADP+ + R Acetoin → H+ + NADPH + Diacetyl in the cytosol. Acetoin dehydrogenase, encoded by WP_064600948.1.
- CO2 + H2O ⇌ H+ + Bicarbonate in the cytosol. HCO3 equilibration reaction (EC 4.2.1.1), encoded by WP_064598876.1 (can also be spontaneous).

Genes: WP_064600948.1, WP_064598876.1